Pyrimidine degradation in Lactococcus lactis sub lactis Il1403

Genome GCF_000006865.1 (Bacilli); 6 of 7 orthologous groups present.

- PncA, Ureidoacrylate amidohydrolase (COG1335; EC 3.5.1.110): L_RS01425 (WP_031296768.1, 170 aa), L_RS04955 (WP_003130916.1, 195 aa), L_RS10790 (WP_003129899.1, 176 aa), L_RS12085 (WP_010905667.1, 68 aa), L_RS12090 (WP_223203846.1, 109 aa)
  (1) (Z)-3-ureidoacrylate + H2O + H(+) = (Z)-3-aminoacrylate + NH4(+) + CO2. (2) (Z)-2-methylureidoacrylate + H2O + H(+) = (Z)-2-methylaminoacrylate + NH4(+) + CO2
- RidA, Enamine deaminase RidA (COG0251; EC 3.5.99.10): L_RS06445 (WP_003131142.1, 126 aa)
  (1) 2-iminobutanoate + H2O = 2-oxobutanoate + NH4(+). (2) 2-iminopropanoate + H2O = pyruvate + NH4(+)
- NfnB, Malonic semialdehyde reductase (COG0778; EC 1.1.1.298): L_RS00990 (WP_010905180.1, 203 aa), L_RS03215 (WP_165842623.1, 251 aa), L_RS04005 (WP_010905545.1, 242 aa), L_RS12200 (WP_165842627.1, 212 aa)
  3-hydroxypropanoate + NADP(+) = 3-oxopropanoate + NADPH + H(+)
- YdfG, 3-hydroxy acid dehydrogenase (COG4221; 1.1.1.298;EC 1.1.1.381): L_RS07735 (WP_010905995.1, 243 aa), L_RS08020 (WP_010906025.1, 250 aa)
  3-hydroxypropanoate + NADP(+) = 3-oxopropanoate + NADPH + H(+); L-allo-threonine + NADP(+) = aminoacetone + CO2 + NADPH
- RutF, NADH-flavin reductase (COG1853; EC 1.5.1.42): L_RS00460 (WP_003132255.1, 196 aa)
  FMNH2 + NAD(+) = FMN + NADH + 2 H(+)
- UraA, Xanthine/uracil permease (COG2233): L_RS06015 (WP_003132095.1, 434 aa), L_RS08360 (WP_010906053.1, 430 aa)
Not found in this genome: SsuD (COG2141)
